A KEGG organism pathway
Organism: Pestalotiopsis fici (Eukaryotes > Fungi > Ascomycetes > Sordariomycetes)
Genes are placed on KEGG's reference pathway by orthology. The organism may not use every step.

[Reaction sequence 1 (genes listed for only part of it)]
1. Palmitoyl-CoA => trans-Hexadec-2-enoyl-CoA. Palmitoyl-CoA + FAD <=> trans-Hexadec-2-enoyl-CoA + FADH2 (R01279, EC 1.3.3.6, 1.3.8.7). Catalysed by acyl-CoA oxidase: PFICI_03088; acyl-CoA dehydrogenase: PFICI_07413, PFICI_12936, PFICI_13730.
2. trans-Hexadec-2-enoyl-CoA <=> (S)-3-Hydroxyhexadecanoyl-CoA. (S)-3-Hydroxyhexadecanoyl-CoA <=> trans-Hexadec-2-enoyl-CoA + H2O (R04738, EC 4.2.1.17). Catalysed by enoyl-CoA hydratase: PFICI_00330, PFICI_05350.
3. (S)-3-Hydroxyhexadecanoyl-CoA <=> 3-Oxopalmitoyl-CoA. Reaction R04737. No gene is listed for this step.
4. 3-Oxopalmitoyl-CoA <=> Tetradecanoyl-CoA + Acetyl-CoA. Tetradecanoyl-CoA + Acetyl-CoA <=> CoA + 3-Oxopalmitoyl-CoA (R03991, EC 2.3.1.16). Catalysed by acetyl-CoA acyltransferase 1: PFICI_09931, PFICI_10361, PFICI_12831.
5. Tetradecanoyl-CoA => trans-Tetradec-2-enoyl-CoA. Tetradecanoyl-CoA + FAD <=> trans-Tetradec-2-enoyl-CoA + FADH2 (R03990, EC 1.3.3.6, 1.3.8.7). Catalysed by acyl-CoA oxidase: PFICI_03088; acyl-CoA dehydrogenase: PFICI_07413, PFICI_12936, PFICI_13730.
6. trans-Tetradec-2-enoyl-CoA <=> (S)-3-Hydroxytetradecanoyl-CoA. (S)-3-Hydroxytetradecanoyl-CoA <=> trans-Tetradec-2-enoyl-CoA + H2O (R04740, EC 4.2.1.17). Catalysed by enoyl-CoA hydratase: PFICI_00330, PFICI_05350.
7. (S)-3-Hydroxytetradecanoyl-CoA <=> 3-Oxotetradecanoyl-CoA. Reaction R04739. No gene is listed for this step.
8. 3-Oxotetradecanoyl-CoA <=> Lauroyl-CoA + Acetyl-CoA. Lauroyl-CoA + Acetyl-CoA <=> CoA + 3-Oxotetradecanoyl-CoA (R03858, EC 2.3.1.16). Catalysed by acetyl-CoA acyltransferase 1: PFICI_09931, PFICI_10361, PFICI_12831.
9. Lauroyl-CoA => 2-trans-Dodecenoyl-CoA. Lauroyl-CoA + FAD <=> 2-trans-Dodecenoyl-CoA + FADH2 (R03857, EC 1.3.3.6, 1.3.8.7). Catalysed by acyl-CoA oxidase: PFICI_03088; acyl-CoA dehydrogenase: PFICI_07413, PFICI_12936, PFICI_13730.
10. 2-trans-Dodecenoyl-CoA <=> (S)-3-Hydroxydodecanoyl-CoA. (S)-3-Hydroxydodecanoyl-CoA <=> 2-trans-Dodecenoyl-CoA + H2O (R04170, EC 4.2.1.17). Catalysed by enoyl-CoA hydratase: PFICI_00330, PFICI_05350.
11. (S)-3-Hydroxydodecanoyl-CoA <=> 3-Oxododecanoyl-CoA. Reaction R04741. No gene is listed for this step.
12. 3-Oxododecanoyl-CoA <=> Decanoyl-CoA + Acetyl-CoA. Decanoyl-CoA + Acetyl-CoA <=> CoA + 3-Oxododecanoyl-CoA (R04742, EC 2.3.1.16). Catalysed by acetyl-CoA acyltransferase 1: PFICI_09931, PFICI_10361, PFICI_12831.
13. Decanoyl-CoA => trans-Dec-2-enoyl-CoA. Decanoyl-CoA + FAD <=> trans-Dec-2-enoyl-CoA + FADH2 (R04754, EC 1.3.3.6, 1.3.8.7). Catalysed by acyl-CoA oxidase: PFICI_03088; acyl-CoA dehydrogenase: PFICI_07413, PFICI_12936, PFICI_13730.
14. trans-Dec-2-enoyl-CoA <=> (S)-Hydroxydecanoyl-CoA. (S)-Hydroxydecanoyl-CoA <=> trans-Dec-2-enoyl-CoA + H2O (R04744, EC 4.2.1.17). Catalysed by enoyl-CoA hydratase: PFICI_00330, PFICI_05350.
15. (S)-Hydroxydecanoyl-CoA <=> 3-Oxodecanoyl-CoA. Reaction R04743. No gene is listed for this step.
16. 3-Oxodecanoyl-CoA <=> Octanoyl-CoA + Acetyl-CoA. Octanoyl-CoA + Acetyl-CoA <=> CoA + 3-Oxodecanoyl-CoA (R03778, EC 2.3.1.16). Catalysed by acetyl-CoA acyltransferase 1: PFICI_09931, PFICI_10361, PFICI_12831.
17. Octanoyl-CoA => trans-Oct-2-enoyl-CoA. Octanoyl-CoA + FAD <=> trans-Oct-2-enoyl-CoA + FADH2 (R03777, EC 1.3.3.6, 1.3.8.7). Catalysed by acyl-CoA oxidase: PFICI_03088; acyl-CoA dehydrogenase: PFICI_07413, PFICI_12936, PFICI_13730.
18. trans-Oct-2-enoyl-CoA <=> (S)-3-Hydroxyoctanoyl-CoA. (S)-3-Hydroxyoctanoyl-CoA <=> trans-Oct-2-enoyl-CoA + H2O (R04746, EC 4.2.1.17). Catalysed by enoyl-CoA hydratase: PFICI_00330, PFICI_05350.
19. (S)-3-Hydroxyoctanoyl-CoA <=> 3-Oxooctanoyl-CoA. Reaction R04745. No gene is listed for this step.
20. 3-Oxooctanoyl-CoA <=> Hexanoyl-CoA + Acetyl-CoA. Hexanoyl-CoA + Acetyl-CoA <=> CoA + 3-Oxooctanoyl-CoA (R04747, EC 2.3.1.16). Catalysed by acetyl-CoA acyltransferase 1: PFICI_09931, PFICI_10361, PFICI_12831.
21. Hexanoyl-CoA => trans-Hex-2-enoyl-CoA. Hexanoyl-CoA + FAD <=> trans-Hex-2-enoyl-CoA + FADH2 (R04751, EC 1.3.3.6, 1.3.8.5, 1.3.8.7). Catalysed by acyl-CoA oxidase: PFICI_03088; acyl-CoA dehydrogenase: PFICI_07413, PFICI_12936, PFICI_13730; short-chain 2-methylacyl-CoA dehydrogenase: PFICI_04716.
22. trans-Hex-2-enoyl-CoA <=> (S)-Hydroxyhexanoyl-CoA. (S)-Hydroxyhexanoyl-CoA <=> trans-Hex-2-enoyl-CoA + H2O (R04749, EC 4.2.1.17). Catalysed by enoyl-CoA hydratase: PFICI_00330, PFICI_05350.
23. (S)-Hydroxyhexanoyl-CoA <=> 3-Oxohexanoyl-CoA. Reaction R04748. No gene is listed for this step.
24. 3-Oxohexanoyl-CoA <=> Butanoyl-CoA + Acetyl-CoA. Acetyl-CoA + Butanoyl-CoA <=> CoA + 3-Oxohexanoyl-CoA (R01177, EC 2.3.1.16, 2.3.1.9). Catalysed by acetyl-CoA C-acetyltransferase: PFICI_04235, PFICI_13661; acetyl-CoA acyltransferase 1: PFICI_09931, PFICI_10361, PFICI_12831.
25. Butanoyl-CoA => Crotonoyl-CoA. Butanoyl-CoA + FAD <=> FADH2 + Crotonoyl-CoA (R01175, EC 1.3.3.6, 1.3.8.7). Catalysed by acyl-CoA oxidase: PFICI_03088; acyl-CoA dehydrogenase: PFICI_07413, PFICI_12936, PFICI_13730; short-chain 2-methylacyl-CoA dehydrogenase: PFICI_04716.
26. Crotonoyl-CoA <=> (S)-3-Hydroxybutanoyl-CoA. (S)-3-Hydroxybutanoyl-CoA <=> Crotonoyl-CoA + H2O (R03026, EC 4.2.1.17). Catalysed by enoyl-CoA hydratase: PFICI_00330, PFICI_05350.
27. (S)-3-Hydroxybutanoyl-CoA <=> Acetoacetyl-CoA. Reaction R01975. No gene is listed for this step.
28. Acetoacetyl-CoA <=> Acetyl-CoA. 2 Acetyl-CoA <=> CoA + Acetoacetyl-CoA (R00238, EC 2.3.1.16, 2.3.1.9). Catalysed by acetyl-CoA C-acetyltransferase: PFICI_04235, PFICI_13661; acetyl-CoA acyltransferase 1: PFICI_09931, PFICI_10361, PFICI_12831.

[Further reactions]
* Hexadecanoic acid <=> Palmitoyl-CoA. ATP + Hexadecanoic acid + CoA <=> AMP + Palmitoyl-CoA + Diphosphate (R01280, EC 6.2.1.3). Catalysed by long-chain-fatty-acid---CoA ligase: PFICI_02776, PFICI_10154, PFICI_11407.
* Glutaryl-CoA => Crotonoyl-CoA. Glutaryl-CoA + FAD <=> FADH2 + Crotonoyl-CoA + CO2 (R02487, EC 1.3.8.6). Catalysed by glutaryl-CoA dehydrogenase: PFICI_05853.
* cis,cis-3,6-Dodecadienoyl-CoA <=> trans,cis-Lauro-2,6-dienoyl-CoA (R04756, EC 5.3.3.8). Catalysed by Delta3-Delta2-enoyl-CoA isomerase: PFICI_08294.
* Primary alcohol <=> Aldehyde. Primary alcohol + NAD+ <=> Aldehyde + NADH + H+ (R00623, EC 1.1.1.1). Catalysed by S-(hydroxymethyl)glutathione dehydrogenase / alcohol dehydrogenase: PFICI_07238; alcohol dehydrogenase, propanol-preferring: PFICI_01257, PFICI_02168, PFICI_02329, PFICI_03145, PFICI_04309, PFICI_04323, PFICI_05786, PFICI_06744, PFICI_10215, PFICI_13774.
* Aldehyde <=> Fatty acid. Aldehyde + NAD+ + H2O <=> Fatty acid + NADH + H+ (R00631, EC 1.2.1.3). Catalysed by aldehyde dehydrogenase (NAD+): PFICI_01008, PFICI_01711, PFICI_01726, PFICI_02200, PFICI_02278, PFICI_03403, PFICI_04020, PFICI_05301, PFICI_12735, PFICI_13731, PFICI_15174.
* Fatty acid => alpha-Hydroxy fatty acid. [Reduced NADPH---hemoprotein reductase] + Fatty acid + Oxygen <=> alpha-Hydroxy fatty acid + [Oxidized NADPH---hemoprotein reductase] + H2O (R04121, EC 1.14.14.1). Catalysed by cytochrome P450 / NADPH-cytochrome P450 reductase: PFICI_12838, PFICI_13799, PFICI_14893.

This pathway is Fatty acid degradation - Pestalotiopsis fici.
KEGG pathway pfy00071
Class: Metabolism > Lipid metabolism

[Modules complete in this genome]
* beta-Oxidation, acyl-CoA synthesis (M00086)
